One subsystem of Gut microbiome atlas model msp_1249, a genome-scale metabolic model of unclassified Prevotella (metagenomic species pangenome msp_1249): 13 reactions.
The model file names no subsystems; reactions are grouped by the subsystem or pathway that their identifiers have in BiGG, VMH, KEGG or MetaCyc, so a group may be only a fragment of its pathway.

1. ATP:pyruvate,orthophosphate phosphotransferase, EC 2.7.9.1
   PPi + AMP + Phosphoenolpyruvate => ATP + Phosphate + Pyruvate + H+  (cytosol)

2. Acetyl-CoA:formate C-acetyltransferase, EC 2.3.1.54
   CoA + Pyruvate => Acetyl-CoA + Formate  (cytosol)

3. Acetyl-CoA hydrolase, EC 3.1.2.1
   H2O + Acetyl-CoA => CoA + Acetate + H+  (cytosol)

4. (S)-Malate:NADP+ oxidoreductase(oxaloacetate-decarboxylating), EC 1.1.1.38, 1.1.1.39, 1.1.1.40, 4.1.1.3
   NAD + L-Malate <=> NADH + CO2 + Pyruvate  (cytosol)

5. (S)-Malate:NADP+ oxidoreductase(oxaloacetate-decarboxylating), EC 1.1.1.38, 1.1.1.39, 1.1.1.40, 4.1.1.3
   NADP + L-Malate <=> NADPH + CO2 + Pyruvate  (cytosol)

6. (R)-Lactate:NAD+ oxidoreductase, EC 1.1.1.28
   NADH + Pyruvate + H+ => NAD + D-Lactate  (cytosol)

7. Oxaloacetate carboxy-lyase, EC 4.1.1.3
   Oxaloacetate + H+ => CO2 + Pyruvate  (cytosol)

8. Acetyl adenylate:CoA ligase (AMP-forming), EC 6.2.1.1
   CoA + Acetyl adenylate => AMP + Acetyl-CoA  (cytosol)

9. Acetate:CoA ligase (AMP-forming), EC 6.2.1.1
   PPi + Acetyl adenylate => ATP + Acetate + H+  (cytosol)

10. Acetyl phosphate phosphohydrolase, EC 3.6.1.7
   H2O + Acetylphosphate => Phosphate + Acetate + 2 H+  (cytosol)

11. S-(2-Hydroxyacyl)glutathione hydrolase, EC 3.1.2.6
   H2O + (R)-S-Lactoylglutathione => GSH + H+ + D-Lactate  (cytosol)

12. NTP:pyruvate O2-phosphotransferase, EC 2.7.1.40
   Phosphoenolpyruvate + NDP => Pyruvate + NTP  (cytosol)

13. (R)-S-Lactoylglutathione methylglyoxal-lyase (isomerizing), EC 4.4.1.5
   (R)-S-Lactoylglutathione => GSH + 2-Oxopropanal  (cytosol)

Subsystem: Pyruvate metabolism